Receptor: Pag.A16G000592.1.v3.1
Organism: Populus alba x Populus glandulosa

Ligands in cell-cell communication lists:
1. Pag.A10G001593.7.v3.1: listed by PlantPhoneDB; from orthologs
2. Pag.B01G000642.1.v3.1: listed by PlantPhoneDB; from orthologs
3. Pag.B06G001940.6.v3.1: listed by PlantPhoneDB; from orthologs
4. Pag.B10G001354.1.v3.1: listed by PlantPhoneDB; from orthologs
5. Pag.B13G001480.1.v3.1: listed by PlantPhoneDB; from orthologs